Organism: Niastella yeongjuensis. Proteins placed by automatic annotation (unreviewed entries).

Sub-pathway: GDP-L-fucose from GDP-alpha-D-mannose
Step 2 of 2: GDP-L-fucose synthase (EC 1.1.1.271). Genes: fcl (A4H97_03160, A0A1V9EXK3)
  GDP-beta-L-fucose + NADP(+) = GDP-4-dehydro-alpha-D-rhamnose + NADPH + H(+) [RHEA:18885]

Pathway: GDP-L-fucose biosynthesis via de novo pathway (nucleotide-sugar biosynthesis) in Niastella yeongjuensis.
